Aminoacyl-tRNA biosynthesis - Aciduliprofundum sp. MAR08-339
KEGG pathway acf00970
Organism: Aciduliprofundum sp. MAR08-339 (Prokaryotes > Archaea > Thermoplasmatota > Aciduliprofundum)
Projected from a reference pathway through KEGG orthologs, so not all of it need apply to this organism.
Class: Genetic Information Processing > Translation

[Reactions]
  L-Tyrosine => L-Tyrosyl-tRNA(Tyr). ATP + L-Tyrosine + tRNA(Tyr) <=> AMP + Diphosphate + L-Tyrosyl-tRNA(Tyr) (R02918, EC 6.1.1.1). Catalysed by tyrosyl-tRNA synthetase: AciM339_0044.
  L-Alanine => L-Alanyl-tRNA. ATP + L-Alanine + tRNA(Ala) <=> AMP + Diphosphate + L-Alanyl-tRNA (R03038, EC 6.1.1.7). Catalysed by alanyl-tRNA synthetase: AciM339_0063, AciM339_1059, AciM339_1074.
  L-Arginine => L-Arginyl-tRNA(Arg). ATP + L-Arginine + tRNA(Arg) <=> AMP + Diphosphate + L-Arginyl-tRNA(Arg) (R03646, EC 6.1.1.19). Catalysed by arginyl-tRNA synthetase: AciM339_0487.
  L-Aspartate => L-Aspartyl-tRNA(Asn). ATP + L-Aspartate + tRNA(Asn) <=> AMP + Diphosphate + L-Aspartyl-tRNA(Asn) (R03647, EC 6.1.1.23). Catalysed by nondiscriminating aspartyl-tRNA synthetase: AciM339_0578.
  L-Asparagine => L-Asparaginyl-tRNA(Asn). ATP + L-Asparagine + tRNA(Asn) <=> AMP + Diphosphate + L-Asparaginyl-tRNA(Asn) (R03648, EC 6.1.1.22). Catalysed by asparaginyl-tRNA synthetase: AciM339_0159.
  L-Cysteine => L-Cysteinyl-tRNA(Cys). ATP + L-Cysteine + tRNA(Cys) <=> AMP + Diphosphate + L-Cysteinyl-tRNA(Cys) (R03650, EC 6.1.1.16). Catalysed by cysteinyl-tRNA synthetase: AciM339_0620.
  Glutaminyl-tRNA => L-Glutamyl-tRNA(Gln). Glutaminyl-tRNA + L-Glutamate + Orthophosphate + ADP <=> L-Glutamyl-tRNA(Gln) + L-Glutamine + ATP + H2O (R03905, EC 6.3.5.7). Catalysed by glutamyl-tRNA(Gln) amidotransferase subunit E: AciM339_1343; glutamyl-tRNA(Gln) amidotransferase subunit D: AciM339_1344.
  Glycine => Glycyl-tRNA(Gly). ATP + Glycine + tRNA(Gly) <=> AMP + Diphosphate + Glycyl-tRNA(Gly) (R03654, EC 6.1.1.14). Catalysed by glycyl-tRNA synthetase: AciM339_0331.
  L-Histidine => L-Histidyl-tRNA(His). ATP + L-Histidine + tRNA(His) <=> AMP + Diphosphate + L-Histidyl-tRNA(His) (R03655, EC 6.1.1.21). Catalysed by histidyl-tRNA synthetase: AciM339_0057.
  L-Isoleucine => L-Isoleucyl-tRNA(Ile). ATP + L-Isoleucine + tRNA(Ile) <=> AMP + Diphosphate + L-Isoleucyl-tRNA(Ile) (R03656, EC 6.1.1.5). Catalysed by isoleucyl-tRNA synthetase: AciM339_0158, AciM339_0894.
  L-Leucine => L-Leucyl-tRNA. ATP + L-Leucine + tRNA(Leu) <=> AMP + Diphosphate + L-Leucyl-tRNA (R03657, EC 6.1.1.4). Catalysed by leucyl-tRNA synthetase: AciM339_1034.
  L-Lysine => L-Lysyl-tRNA. ATP + L-Lysine + tRNA(Lys) <=> AMP + Diphosphate + L-Lysyl-tRNA (R03658, EC 6.1.1.6). Catalysed by lysyl-tRNA synthetase, class II: AciM339_0417.
  L-Methionine => L-Methionyl-tRNA. ATP + L-Methionine + tRNA(Met) <=> AMP + Diphosphate + L-Methionyl-tRNA (R03659, EC 6.1.1.10). Catalysed by methionyl-tRNA synthetase: AciM339_0956.
  L-Phenylalanine => L-Phenylalanyl-tRNA(Phe). ATP + L-Phenylalanine + tRNA(Phe) <=> AMP + Diphosphate + L-Phenylalanyl-tRNA(Phe) (R03660, EC 6.1.1.20). Catalysed by phenylalanyl-tRNA synthetase alpha chain: AciM339_0863; phenylalanyl-tRNA synthetase beta chain: AciM339_0281.
  L-Proline => L-Prolyl-tRNA(Pro). ATP + L-Proline + tRNA(Pro) <=> AMP + Diphosphate + L-Prolyl-tRNA(Pro) (R03661, EC 6.1.1.15). Catalysed by prolyl-tRNA synthetase: AciM339_0337.
  L-Serine => L-Seryl-tRNA(Ser). ATP + L-Serine + tRNA(Ser) <=> AMP + Diphosphate + L-Seryl-tRNA(Ser) (R03662, EC 6.1.1.11). Catalysed by seryl-tRNA synthetase: AciM339_0701.
  L-Threonine => L-Threonyl-tRNA(Thr). ATP + L-Threonine + tRNA(Thr) <=> AMP + Diphosphate + L-Threonyl-tRNA(Thr) (R03663, EC 6.1.1.3). Catalysed by threonyl-tRNA synthetase: AciM339_1257.
  L-Tryptophan => L-Tryptophanyl-tRNA(Trp). ATP + L-Tryptophan + tRNA(Trp) <=> AMP + Diphosphate + L-Tryptophanyl-tRNA(Trp) (R03664, EC 6.1.1.2). Catalysed by tryptophanyl-tRNA synthetase: AciM339_1081.
  L-Valine => L-Valyl-tRNA(Val). ATP + L-Valine + tRNA(Val) <=> AMP + Diphosphate + L-Valyl-tRNA(Val) (R03665, EC 6.1.1.9). Catalysed by valyl-tRNA synthetase: AciM339_1507.
  L-Aspartate => L-Aspartyl-tRNA(Asp). tRNA(Asp) + L-Aspartate + ATP <=> L-Aspartyl-tRNA(Asp) + Diphosphate + AMP (R05577, EC 6.1.1.23). Catalysed by nondiscriminating aspartyl-tRNA synthetase: AciM339_0578.
  L-Glutamate => L-Glutamyl-tRNA(Glu). tRNA(Glu) + L-Glutamate + ATP <=> L-Glutamyl-tRNA(Glu) + Diphosphate + AMP (R05578, EC 6.1.1.17). Catalysed by glutamyl-tRNA synthetase: AciM339_0958.
  L-Serine => L-Seryl-tRNA(Sec). ATP + L-Serine + tRNA(Sec) <=> AMP + Diphosphate + L-Seryl-tRNA(Sec) (R08218, EC 6.1.1.11). Catalysed by seryl-tRNA synthetase: AciM339_0701.

[Other genes on the map]
  AciM339_0059: tRNA-Ala [K14218]
  AciM339_0096: tRNA-Ala [K14218]
  AciM339_0582: tRNA-Ala [K14218]
  AciM339_0105: tRNA-Arg [K14219]
  AciM339_0486: tRNA-Arg [K14219]
  AciM339_0669: tRNA-Arg [K14219]
  AciM339_1126: tRNA-Arg [K14219]
  AciM339_1213: tRNA-Arg [K14219]
  AciM339_1362: tRNA-Asn [K14220]
  AciM339_0580: tRNA-Asp [K14221]
  AciM339_1035: tRNA-Cys [K14222]
  AciM339_0676: tRNA-Gln [K14223]
  AciM339_1348: tRNA-Gln [K14223]
  AciM339_1387: tRNA-Glu [K14224]
  AciM339_1532: tRNA-Glu [K14224]
  AciM339_0585: tRNA-Gly [K14225]
  AciM339_1127: tRNA-Gly [K14225]
  AciM339_1204: tRNA-Gly [K14225]
  AciM339_1338: tRNA-His [K14226]
  AciM339_0171: tRNA-Ile [K14227]
  AciM339_0099: tRNA-Leu [K14228]
  AciM339_0298: tRNA-Leu [K14228]
  AciM339_0820: tRNA-Leu [K14228]
  AciM339_0917: tRNA-Leu [K14228]
  AciM339_1565: tRNA-Leu [K14228]
  AciM339_0313: tRNA-Lys [K14229]
  AciM339_1404: tRNA-Lys [K14229]
  AciM339_0312: tRNA-Met [K14230]
  AciM339_0404: tRNA-Met [K14230]
  AciM339_1550: tRNA-Met [K14230]
  AciM339_1549: tRNA-Phe [K14231]
  AciM339_0293: tRNA-Pro [K14232]
  AciM339_0654: tRNA-Pro [K14232]
  AciM339_1026: tRNA-Pro [K14232]
  AciM339_0856: tRNA-Ser [K14233]
  AciM339_0860: tRNA-Ser [K14233]
  AciM339_1129: tRNA-Ser [K14233]
  AciM339_1422: tRNA-Ser [K14233]
  AciM339_0037: tRNA-Thr [K14234]
  AciM339_0859: tRNA-Thr [K14234]
  AciM339_1408: tRNA-Thr [K14234]
  AciM339_1214: tRNA-Trp [K14235]
  AciM339_0864: tRNA-Tyr [K14236]
  AciM339_0323: tRNA-Val [K14237]
  AciM339_0994: tRNA-Val [K14237]
  AciM339_1085: tRNA-Val [K14237]
